# Ribosome biogenesis in eukaryotes - Primulina huaijiensis
KEGG pathway phua03008
Organism: Primulina huaijiensis (Eukaryotes > Plants > Eudicots > African violet family)
Derived from the reference map by orthology, which does not show that the pathway is active here.
Only part of this genome's gene assignments is listed here.
Class: Genetic Information Processing > Translation

Ribosomes are the cellular factories responsible for making proteins. In eukaryotes, ribosome biogenesis involves the production and correct assembly of four rRNAs and about 80 ribosomal proteins. It requires hundreds of factors not present in the mature particle. In the absence of these proteins, ribosome biogenesis is stalled and cell growth is terminated even under optimal growth conditions. The primary pre-rRNA transcript is assembled into the 90S pre-ribosome, which contains both 40S and 60S assembly factors. Within this complex, the pre-rRNA is cleaved. pre-60S ribosomes are subjected to several sequential processing steps in the nucleoplasm involving numerous assembly intermediates before it is exported to the cytoplasm and matured into the 60S ribosomal subunit. The pre-40S ribosome is matured to the small ribosomal subunit in the cytoplasm by cleavage.

Genes
140958915: casein kinase II subunit alpha-4, chloroplastic isoform X1 [K03097; EC 2.7.11.1]
140961690: casein kinase II subunit alpha-2-like [K03097; EC 2.7.11.1]
140963123: casein kinase II subunit alpha-2-like [K03097; EC 2.7.11.1]
140965217: casein kinase II subunit alpha-2-like [K03097; EC 2.7.11.1]
140970855: casein kinase II subunit alpha-2 [K03097; EC 2.7.11.1]
140986313: casein kinase II subunit alpha-like [K03097; EC 2.7.11.1]
140990459: probable ribonuclease P\/MRP protein subunit POP5 [K03537; EC 3.1.26.5]
140990460: probable ribonuclease P\/MRP protein subunit POP5 [K03537; EC 3.1.26.5]
140980697: nucleolar GTP-binding protein [K06943]
140962071: uncharacterized protein [K07178; EC 2.7.11.1]
140963001: serine\/threonine-protein kinase rio2 isoform X1 [K07179; EC 2.7.11.1]
140977064: 60S ribosomal export protein NMD3 [K07562]
140979926: GTP-binding nuclear protein Ran-3-like [K07936]
140981426: GTP-binding nuclear protein Ran-3 [K07936]
140983795: GTP-binding nuclear protein Ran1B [K07936]
140986853: RNA 3'-terminal phosphate cyclase-like protein [K11108]
140969778: putative H/ACA ribonucleoprotein complex subunit 1-like protein 1 [K11128]
140981219: RNA-binding protein NOB1 [K11883]
140975202: 5'-3' exoribonuclease 2 [K12619; EC 3.1.13.-]
140960905: uncharacterized protein [K12845]
140971715: uncharacterized protein [K12845]
140991705: uncharacterized protein [K12845]
140979444: oligoribonuclease [K13288; EC 3.1.-.-]
140963436: ribosome assembly protein 1 [K14536; EC 3.6.5.-]
140980974: nuclear GTP-binding protein [K14537]
140990862: nuclear GTP-binding protein [K14538]
140971390: U3 small nucleolar RNA-associated protein 22 [K14544]
140989495: U3 small nucleolar RNA-associated protein 15 [K14549]
140981119: NET1-associated nuclear protein 1 (U3 small nucleolar RNA-associated protein 17) [K14552]
140990016: U3 small nucleolar RNA-associated protein 18 [K14553]
140957648: U3 small nucleolar RNA-associated protein 21 [K14554]
140989916: U3 small nucleolar RNA-associated protein 13 [K14555]
140961376: U3 small nucleolar RNA-associated protein 12 [K14556]
140976709: U3 small nucleolar RNA-associated protein MPP10 [K14559]
140974386: uncharacterized protein isoform X1 [K14561]
140956909: U3 small nucleolar RNA-associated protein 24 [K14566]
140971667: uncharacterized protein isoform X1 [K14567]
140973608: uncharacterized protein [K14568; EC 2.1.1.260]
140987474: ribosome biogenesis protein BMS1 [K14569]
140976375: ribosome biogenesis ATPase [K14571]
140975666: midasin-like [K14572]
140963178: nucleolar protein 4 [K14573]
140975147: ribosome maturation protein SDO1 [K14574]
140987694: adenylate kinase isoenzyme 6 homolog [K18532; EC 2.7.4.3]
